Organism: Methylotuvimicrobium alcaliphilum 20Z, genome GCF_000968535.2 (Gammaproteobacteria); 4 of 4 orthologous groups of one pathway present.

- SerA, Phosphoglycerate dehydrogenase (COG0111; EC 1.1.1.95): MEALZ_RS05025 (WP_014147524.1, 527 aa)
  (2R)-3-phosphoglycerate + NAD(+) = 3-phosphooxypyruvate + NADH + H(+)
- SerC, Phosphoserine aminotransferase (COG1932; EC 2.6.1.52): MEALZ_RS12225 (WP_014148953.1, 360 aa)
  (1) O-phospho-L-serine + 2-oxoglutarate = 3-phosphooxypyruvate + L-glutamate. (2) 4-(phosphooxy)-L-threonine + 2-oxoglutarate = (R)-3-hydroxy-2-oxo-4-phosphooxybutanoate + L-glutamate
- SerB, Phosphoserine phosphatase (COG0560; EC 3.1.3.3): MEALZ_RS05030 (WP_014147525.1, 213 aa), MEALZ_RS08770 (WP_014148270.1, 228 aa)
  (1) O-phospho-L-serine + H2O = L-serine + phosphate. (2) O-phospho-D-serine + H2O = D-serine + phosphate
- GlyA, Glycine/serine hydroxymethyltransferase (COG0112; EC 2.1.2.1): MEALZ_RS15735 (WP_014149648.1, 417 aa)
  (6R)-5,10-methylene-5,6,7,8-tetrahydrofolate + glycine + H2O = (6S)-5,6,7,8-tetrahydrofolate + L-serine

Pathway or system: Serine biosynthesis.
